Pathway: Lipopolysaccharide biosynthesis - Delftia lacustris
KEGG pathway dla00540
Organism: Delftia lacustris (Prokaryotes > Bacteria > Betaproteobacteria > Delftia)
Derived from the reference map by orthology, which does not show that the pathway is active here.
Class: Metabolism > Glycan biosynthesis and metabolism

Lipopolysaccharide (LPS) is the major component of the outer membrane of Gram-negative bacteria consisting of three domains: a hydrophobic anchor called lipid A, a non-repeating core oligosaccharide (OS) and a repetitive glycan polymer called O-antigen or O-polysaccharide (O-PS). The enzymes for the biosynthesis of lipid A are well conserved among Gram-negative bacterial species. The core OS connecting lipid A with O-antigen is divided into inner and outer parts. Five core types, K-12 and R1-R4, are identified in Escherichia coli, with the common inner part composed of Kdo (ketodeoxyoctulosonic acid) and Hep (heptose) residues and the outer part made of various sugar residues. O-antigen is the most variable part used for serotyping of pathogenic Escherichia coli, where about 170 types are known. All three domains are involved in toxicity, pathogenicity, antimicrobial resistance and other activities.

KDO2-lipid A biosynthesis, Raetz pathway, LpxL-LpxM type (module M00060, partly present):
(1) UDP-N-acetyl-alpha-D-glucosamine => UDP-3-O-(3-hydroxytetradecanoyl)-N-acetylglucosamine. (3R)-3-Hydroxytetradecanoyl-[acyl-carrier protein] + UDP-N-acetyl-alpha-D-glucosamine <=> Acyl-carrier protein + UDP-3-O-(3-hydroxytetradecanoyl)-N-acetylglucosamine (R04567, EC 2.3.1.129). Catalysed by UDP-N-acetylglucosamine acyltransferase: lpxA (I6G47_31395).
(2) UDP-3-O-(3-hydroxytetradecanoyl)-N-acetylglucosamine => UDP-3-O-(3-hydroxytetradecanoyl)-D-glucosamine. UDP-3-O-(3-hydroxytetradecanoyl)-N-acetylglucosamine + H2O <=> UDP-3-O-(3-hydroxytetradecanoyl)-D-glucosamine + Acetate (R04587, EC 3.5.1.108). Catalysed by UDP-3-O-[3-hydroxymyristoyl] N-acetylglucosamine deacetylase: I6G47_17265.
(3) UDP-3-O-(3-hydroxytetradecanoyl)-D-glucosamine => UDP-2,3-bis(3-hydroxytetradecanoyl)glucosamine. UDP-3-O-(3-hydroxytetradecanoyl)-D-glucosamine + (3R)-3-Hydroxytetradecanoyl-[acyl-carrier protein] <=> UDP-2,3-bis(3-hydroxytetradecanoyl)glucosamine + Acyl-carrier protein (R04550, EC 2.3.1.191). Catalysed by UDP-3-O-[3-hydroxymyristoyl] glucosamine N-acyltransferase: lpxD (I6G47_31385).
(4) UDP-2,3-bis(3-hydroxytetradecanoyl)glucosamine => Lipid X. UDP-2,3-bis(3-hydroxytetradecanoyl)glucosamine + H2O <=> UMP + Lipid X (R04549, EC 3.6.1.54). Catalysed by UDP-2,3-diacylglucosamine hydrolase: I6G47_11695.
(5) UDP-2,3-bis(3-hydroxytetradecanoyl)glucosamine + Lipid X => Lipid A disaccharide. UDP-2,3-bis(3-hydroxytetradecanoyl)glucosamine + Lipid X <=> UDP + Lipid A disaccharide (R04606, EC 2.4.1.182). Catalysed by lipid-A-disaccharide synthase: lpxB (I6G47_31400).
(6) Lipid A disaccharide => 2,3,2'3'-Tetrakis(3-hydroxytetradecanoyl)-D-glucosaminyl-1,6-beta-D-glucosamine 1,4'-bisphosphate. ATP + Lipid A disaccharide <=> ADP + 2,3,2'3'-Tetrakis(3-hydroxytetradecanoyl)-D-glucosaminyl-1,6-beta-D-glucosamine 1,4'-bisphosphate (R04657, EC 2.7.1.130). Catalysed by tetraacyldisaccharide 4'-kinase: I6G47_06215.
(7) 2,3,2'3'-Tetrakis(3-hydroxytetradecanoyl)-D-glucosaminyl-1,6-beta-D-glucosamine 1,4'-bisphosphate => 3-Deoxy-D-manno-octulosonyl-lipid IV(A). 2,3,2'3'-Tetrakis(3-hydroxytetradecanoyl)-D-glucosaminyl-1,6-beta-D-glucosamine 1,4'-bisphosphate + CMP-3-deoxy-D-manno-octulosonate <=> 3-Deoxy-D-manno-octulosonyl-lipid IV(A) + CMP (R04658, EC 2.4.99.12). Catalysed by 3-deoxy-D-manno-octulosonic-acid transferase: I6G47_04325.
(8) 3-Deoxy-D-manno-octulosonyl-lipid IV(A) => KDO2-lipid IVA. 3-Deoxy-D-manno-octulosonyl-lipid IV(A) + CMP-3-deoxy-D-manno-octulosonate <=> KDO2-lipid IVA + CMP (R05074, EC 2.4.99.13). Catalysed by 3-deoxy-D-manno-octulosonic-acid transferase: I6G47_04325.
(9) KDO2-lipid IVA => Lauroyl-KDO2-lipid IV(A). Dodecanoyl-[acyl-carrier protein] + KDO2-lipid IVA <=> Lauroyl-KDO2-lipid IV(A) + Acyl-carrier protein (R05146, EC 2.3.1.241). Catalysed by Kdo2-lipid IVA lauroyltransferase/acyltransferase: I6G47_27735, I6G47_27740.
(10) Lauroyl-KDO2-lipid IV(A) => KDO2-lipid A. Reaction R05075. No gene is listed for this step.

Further reactions:
  1-Dephospho-KDO2-lipid A => 1-PEtN-KDO2-lipid A. Phosphatidylethanolamine + 1-Dephospho-KDO2-lipid A <=> Diacylglycerol + 1-PEtN-KDO2-lipid A (R12202, EC 2.7.8.43). Catalysed by lipid A ethanolaminephosphotransferase: I6G47_15685, I6G47_18855.
  Lipid IVB => Deacyl-lipid IVB. Lipid IVB + H2O <=> Deacyl-lipid IVB + (R)-3-Hydroxymyristic acid (R12198, EC 3.1.1.-). Catalysed by lipid A 3-O-deacylase: I6G47_21820.
  2,3,2'3'-Tetrakis(3-hydroxytetradecanoyl)-D-glucosaminyl-1,6-beta-D-glucosamine 1,4'-bisphosphate => Deacyl-lipid IVA. 2,3,2'3'-Tetrakis(3-hydroxytetradecanoyl)-D-glucosaminyl-1,6-beta-D-glucosamine 1,4'-bisphosphate + H2O <=> Deacyl-lipid IVA + (R)-3-Hydroxymyristic acid (R12199, EC 3.1.1.-). Catalysed by lipid A 3-O-deacylase: I6G47_21820.
  KDO2-lipid A => KDO2-lipid A 1-(2-aminoethyl diphosphate). Phosphatidylethanolamine + KDO2-lipid A <=> Diacylglycerol + KDO2-lipid A 1-(2-aminoethyl diphosphate) (R11555, EC 2.7.8.43). Catalysed by lipid A ethanolaminephosphotransferase: I6G47_15685, I6G47_18855.
  KDO2-lipid A 1-(2-aminoethyl diphosphate) => KDO2-lipid A 1,4'-bis(2-aminoethyl diphosphate). Phosphatidylethanolamine + KDO2-lipid A 1-(2-aminoethyl diphosphate) <=> Diacylglycerol + KDO2-lipid A 1,4'-bis(2-aminoethyl diphosphate) (R11557, EC 2.7.8.43). Catalysed by lipid A ethanolaminephosphotransferase: I6G47_15685, I6G47_18855.
  Octadecanoyl-[acyl-carrier protein] + H. pylori KDO2-lipid IVA <=> Stearoyl-KDO2-lipid IVA + Acyl-carrier protein (R12193, EC 2.3.1.-). Catalysed by Kdo2-lipid IVA lauroyltransferase/acyltransferase: I6G47_27735, I6G47_27740.
  3-Deoxy-D-manno-octulosonyl-lipid IV(A) + CMP-3-deoxy-D-manno-octulosonate <=> Di[3-deoxy-D-manno-octulosonyl]-lipid IV(A) + CMP (R06285, EC 2.4.99.13). Catalysed by 3-deoxy-D-manno-octulosonic-acid transferase: I6G47_04325.

Other genes on the map:
  I6G47_15720: phosphoethanolamine transferase [K19353; EC 2.7.8.-]
